Peptidoglycan biosynthesis in Schaalia meyeri
Subsystem of 52773.3 (emmamglass/PATHGENN), a genome-scale metabolic model of Schaalia meyeri. It holds 6 reactions and 8 genes.
The model file names no subsystems; reactions are grouped by the subsystem or pathway that their identifiers have in BiGG, VMH, KEGG or MetaCyc, so a group may be only a fragment of its pathway.
Identifiers like sang:SAIN_1329 are KEGG genes, often of other species, which seem to stand in for this genome's matching genes.

1. Undecaprenyl-diphosphate phosphohydrolase (rxn03901_c), EC 3.6.1.27
   Bactoprenyl diphosphate + H2O → Undecaprenylphosphate + Phosphate + 2 H+  (cytosol)
   Genes: sang:SAIN_1329 or asla:NCTC11923_00746

2. Udpmurac(Oyl-L-Ala-D-Gamma-Glu-L-Lys-D-Ala-D-Ala):Undecaprenyl-Phosphate Phospho-N-Acetylmuramoyl-Pentapeptide-Transferase (rxn03903_c), EC 2.7.8.13
   UDPMurAc(oyl-L-Ala-D-gamma-Glu-L-Lys-D-Ala-D-Ala) + Undecaprenylphosphate ⇌ MurAc(oyl-L-Ala-D-gamma-Glu-L-Lys-D-Ala-D-Ala)-diphospho- undecaprenol + UMP  (cytosol)
   Genes: amy:ADJ76_02085

3. Udp-N-Acetylmuramoyl-L-Alanyl-Gamma-D-Glutamyl-Meso-2,6-Diaminopimeloyl-D-Alanyl-D-Alanine:Undecaprenyl-Phosphate Phospho-N-Acetylmuramoyl-Pentapeptide-Transferase (rxn03904_c), EC 2.7.8.13
   Undecaprenylphosphate + UDP-N-acetylmuramoyl-L-alanyl-D-glutamyl-6-carboxy-L-lysyl-D-alanyl- D-alanine ⇌ UMP + Undecaprenyl-diphospho-N-acetylmuramoyl-L-alanyl-D-glutamyl-meso-2-6-diaminopimeloyl-D-alanyl-D-alanine  (cytosol)
   Genes: amy:ADJ76_02085

4. Udp-N-Acetyl-D-Glucosamine:Undecaprenyl-Diphospho-N-Acetylmuramoyl-L-Alanyl-Gamma-D-Glutamyl-Meso-2,6-Diaminopimeloyl-D-Alanyl-D-Alanine 4-Beta-N-Acetylglucosaminlytransferase (rxn03408_c), EC 2.4.1.227
   Undecaprenyl-diphospho-N-acetylmuramoyl-L-alanyl-D-glutamyl-meso-2-6-diaminopimeloyl-D-alanyl-D-alanine + UDP-N-acetylglucosamine ⇌ Undecaprenyl-diphospho-N-acetylmuramoyl--N-acetylglucosamine-L-ala-D-glu-meso-2-6-diaminopimeloyl-D-ala-D-ala + UDP  (cytosol)
   Genes: lxy:O159_16300 or amy:ADJ76_02100

5. Udp-N-Acetyl-D-Glucosamine:N-Acetyl-Alpha-D-Muramyl(Oyl-L-Ala-Gamma-D-Glu-L-Lys-D-Ala-D-Ala)-Diphosphoundecaprenol 4-Beta-N-Acetylglucosaminlytransferase (rxn03933_c), EC 2.4.1.227
   MurAc(oyl-L-Ala-D-gamma-Glu-L-Lys-D-Ala-D-Ala)-diphospho- undecaprenol + UDP-N-acetylglucosamine ⇌ Undecaprenyl-diphospho-N-acetylmuramoyl-(N-acetylglucosamine)-L-alanyl-gamma-D-glutamyl-L-lysyl-D-alanyl-D-alanine + UDP  (cytosol)
   Genes: lxy:O159_16300 or amy:ADJ76_02100

6. Udp-N-Acetylmuramoyl-L-Alanyl-D-Glutamyl-L-Lysine:Alanyl-D-Alanine Ligase (Adp-Forming) (rxn03140_c), EC 6.3.2.10
   UDP-N-acetylmuramoyl-L-alanyl-D-glutamyl-L-lysine + ATP + Ala-Ala ⇌ UDP-N-acetylmuramoyl-L-alanyl-D-glutamyl-L-lysyl-D-alanyl-D-alanine + ADP + Phosphate + H+  (cytosol)
   Genes: slac:SKTS_14590 or hmo:HM1_1592 or amy:ADJ76_02080